Archaella in Corallococcus coralloides DSM 2259

Genome GCF_000255295.1 (Myxococcota); 1 of 14 orthologous groups present.

- ArlK, Pre-archaellin peptidase ArlK/FlaK/PibD, includes N-terminal A24 peptidase domain (COG6082): COCOR_RS24690 (WP_014397748.1, 178 aa)
Not found in this genome: ArlA (COG1681), ArlJ (COG1955), ArlH (COG2874), ArlD (COG3351), ArlC (COG3352), ArlF (COG3353), ArlG (COG3354), AbfR1 (COG3355), ArnR (COG4742), ArlX (COG6090), CheF (COG2469), EarA (COG3373), TbsP (COG6084)
